Carnitine biosynthesis in Paramuricea clavata

Class: Amine and polyamine biosynthesis. Proteins placed by automatic annotation (unreviewed entries).

Other members. Genes: PACLA_8A031869 (A0A6S7FSR5), PACLA_8A015914 (A0A7D9HUN1), PACLA_8A015285 (A0A7D9I6Y5), PACLA_8A072034 (A0A7D9IVE9)
